A KEGG organism pathway
Organism: Brevibacterium linens BS258 (Prokaryotes > Bacteria > Actinomycetota > Brevibacterium)
The steps and any description are KEGG's general ones. This genome's genes are matched to them by orthology.

## Genes
A2T55_09330: proteasome ATPase [K13527]
A2T55_09305: proteasome subunit alpha [K03432; EC 3.4.25.1]
A2T55_09310: proteasome subunit beta [K03433; EC 3.4.25.1]

Name of this pathway: Proteasome - Brevibacterium linens BS258
KEGG pathway bly03050
Class: Genetic Information Processing > Folding, sorting and degradation

The proteasome is a protein-destroying apparatus involved in many essential cellular functions, such as regulation of cell cycle, cell differentiation, signal transduction pathways, antigen processing for appropriate immune responses, stress signaling, inflammatory responses, and apoptosis. It is capable of degrading a variety of cellular proteins in a rapid and timely fashion and most substrate proteins are modified by ubiquitin before their degradation by the proteasome. The proteasome is a large protein complex consisting of a proteolytic core called the 20S particle and ancillary factors that regulate its activity in various ways. The most common form is the 26S proteasome containing one 20S core particle and two 19S regulatory particles that enable the proteasome to degrade ubiquitinated proteins by an ATP-dependent mechanism. Another form is the immunoproteasome containing two 11S regulatory particles, PA28 alpha and PA28 beta, which are induced by interferon gamma under the conditions of intensified immune response. Other regulatory particles include PA28 gamma and PA200. Although PA28 gamma also belongs to a family of activators of the 20S proteasome, it is localized within the nucleus and forms a homoheptamer. PA28 gamma has been implicated in the regulation of cell cycle progression and apoptosis. PA200 has been identified as a large nuclear protein that stimulates proteasomal hydrolysis of peptides.
